Receptor: LRP1
Organism: Bos taurus

Ligands in cell-cell communication lists:
1. A2M (Alpha-2-macroglobulin): listed by ConnectomeDB2025; inferred from the human pair; PMID 10652313, 12194978, 1702392
2. ADAMTS1: listed by ConnectomeDB2025; inferred from the human pair; PMID 36028175
3. APOC3 (Apolipoprotein C-III): listed by ConnectomeDB2025; inferred from the human pair; PMID 27400128
4. APOE (Apolipoprotein E): listed by ConnectomeDB2025; inferred from the human pair; PMID 22622580, 2779654, 31677479
5. APP (Amyloid-beta precursor protein (Fragment)): listed by ConnectomeDB2025; inferred from the human pair; PMID 12212791, 7543026
6. C1QA (Complement C1q subcomponent subunit A): listed by ConnectomeDB2025; inferred from the human pair; PMID 11560994
7. C1QB (Complement C1q subcomponent subunit B): listed by ConnectomeDB2025; inferred from the human pair; PMID 11560994
8. C3 (Complement C3): listed by ConnectomeDB2025; inferred from the human pair; PMID 10608878
9. C4BPA (C4b-binding protein alpha chain): listed by ConnectomeDB2025; inferred from the human pair; PMID 11705989
10. CALR (Calreticulin): listed by ConnectomeDB2025; inferred from the human pair; PMID 16239148, 22045000, 22234309
11. CCN1: listed by ConnectomeDB2025; inferred from the human pair; PMID 22363611
12. CCN2 (CCN family member 2): listed by ConnectomeDB2025; inferred from the human pair; PMID 14585398
13. CEMIP: listed by ConnectomeDB2025; inferred from the human pair; PMID 36028175
14. F8: listed by ConnectomeDB2025; inferred from the human pair; PMID 12522143
15. F9 (Coagulation factor IX): listed by ConnectomeDB2025; inferred from the human pair; PMID 12522212
16. FCN1: listed by ConnectomeDB2025; inferred from the human pair; PMID 21054788
17. HGFAC: listed by ConnectomeDB2025; inferred from the human pair; PMID 36028175
18. HMGB1 (High mobility group protein B1): listed by ConnectomeDB2025; inferred from the human pair; PMID 36028175
19. HMGB2 (High mobility group protein B2): listed by ConnectomeDB2025; inferred from the human pair; PMID 36028175
20. HPX (Hemopexin): listed by ConnectomeDB2025; inferred from the human pair; PMID 15947085
21. HSP90AA1 (Heat shock protein HSP 90-alpha): listed by ConnectomeDB2025; inferred from the human pair; PMID 11290339, 31273033
22. HSP90B1 (Endoplasmin): listed by ConnectomeDB2025; inferred from the human pair; PMID 11248808, 11290339
23. HSPA1A (Heat shock 70 kDa protein 1A): listed by ConnectomeDB2025; inferred from the human pair; PMID 11290339
24. HSPA4: listed by ConnectomeDB2025; inferred from the human pair; PMID 27925208
25. IGFBP7: listed by ConnectomeDB2025; inferred from the human pair; PMID 36028175
26. LIF (Leukemia inhibitory factor): listed by ConnectomeDB2025; inferred from the human pair; PMID 36028175
27. LIPC (Hepatic triacylglycerol lipase): listed by ConnectomeDB2025; inferred from the human pair; PMID 7721852
28. LPL (Lipoprotein lipase): listed by ConnectomeDB2025; inferred from the human pair; PMID 1281473, 7510694, 7989348
29. LRPAP1: listed by ConnectomeDB2025; inferred from the human pair; PMID 1374383, 1718973
30. LTF (Lactotransferrin): listed by ConnectomeDB2025; inferred from the human pair; PMID 1464627, 15178744
31. MBL2: listed by ConnectomeDB2025; inferred from the human pair; PMID 11560994, 21054788
32. MDK: listed by ConnectomeDB2025; inferred from the human pair; PMID 10772929
33. MMP1 (Interstitial collagenase): listed by ConnectomeDB2025; inferred from the human pair; PMID 32694578, 32702237
34. MMP13 (Collagenase 3): listed by ConnectomeDB2025; inferred from the human pair; PMID 10514495, 32694578
35. MMP9 (Matrix metalloproteinase-9): listed by ConnectomeDB2025; inferred from the human pair; PMID 11279011
36. PDGFB: listed by ConnectomeDB2025; inferred from the human pair; PMID 11854294
37. PF4 (Platelet factor 4): listed by ConnectomeDB2025; inferred from the human pair; PMID 19605848
38. PLAT (Tissue-type plasminogen activator): listed by ConnectomeDB2025; inferred from the human pair; PMID 1502153
39. PLAU (Urokinase-type plasminogen activator): listed by ConnectomeDB2025; inferred from the human pair; PMID 10896774, 8490961
40. PLAUR (Urokinase plasminogen activator surface receptor): listed by ConnectomeDB2025; inferred from the human pair; PMID 10896774
41. PSAP (Prosaposin): listed by ConnectomeDB2025; inferred from the human pair; PMID 9707421
42. SERPINA1 (Alpha-1-antiproteinase): listed by ConnectomeDB2025; inferred from the human pair; PMID 8626456
43. SERPINC1 (Antithrombin-III): listed by ConnectomeDB2025; inferred from the human pair; PMID 8626456
44. SERPIND1: listed by ConnectomeDB2025; inferred from the human pair; PMID 8626456
45. SERPINE1 (Plasminogen activator inhibitor 1): listed by ConnectomeDB2025; inferred from the human pair; PMID 10896774, 15001579, 31792055, 8626514
46. SERPINE2: listed by ConnectomeDB2025; inferred from the human pair; PMID 14596620
47. SERPING1: listed by ConnectomeDB2025; inferred from the human pair; PMID 9388254
48. SFTPA1 (Pulmonary surfactant-associated protein A): listed by ConnectomeDB2025; inferred from the human pair; PMID 14531999
49. SFTPD (Pulmonary surfactant-associated protein D): listed by ConnectomeDB2025; inferred from the human pair; PMID 14531999
50. SLIT2: listed by ConnectomeDB2025; inferred from the human pair; PMID 36028175
51. SPARC (SPARC): listed by ConnectomeDB2025; inferred from the human pair; PMID 36028175
52. TFPI: listed by ConnectomeDB2025; inferred from the human pair; PMID 8824219
53. THBS1 (Thrombospondin-1): listed by ConnectomeDB2025; inferred from the human pair; PMID 14991768, 7775583, 9045712
54. TIMP1 (Metalloproteinase inhibitor 1): listed by ConnectomeDB2025; inferred from the human pair; PMID 11279011, 32702237
55. TIMP3 (Metalloproteinase inhibitor 3): listed by ConnectomeDB2025; inferred from the human pair; PMID 32694578
56. TNFAIP6: listed by ConnectomeDB2025; inferred from the human pair; PMID 36028175
57. VWF (von Willebrand factor (Fragment)): listed by ConnectomeDB2025; inferred from the human pair; PMID 22234691